EMBL GEMs Pseudoalteromonas phenolica KCTC 12086: Glycerophospholipid metabolism (part 2 of 2)
Organism: Pseudoalteromonas phenolica KCTC 12086
185 reactions and 19 genes.
The model file names no subsystems; reactions are grouped by the subsystem or pathway that their identifiers have in BiGG, VMH, KEGG or MetaCyc, so a group may be only a fragment of its pathway.

- 2-octadec-11-enoyl-sn-glycerol 3-phosphate + H2O -> Glycerol 3-phosphate + 2 H+ + Octadecenoate (n-C18:1) in the cytosol. Lysophospholipase L2 (2-acylglycerophosphotidate, n-C18:1), encoded by WP_058028850.1.
- 2-Acyl-sn-glycero-3-phosphoethanolamine (n-C18:1) + ATP + Octadecenoate (n-C18:1) -> AMP + Phosphatidylethanolamine (dioctadec-11-enoyl, n-C18:1) + Diphosphate in the cytosol. 2-acyl-glycerophospho-ethanolamine acyltransferase (n-C18:1), encoded by WP_058029108.1.
- 2-Acyl-sn-glycero-3-phosphoglycerol (n-C18:1) + ATP + Octadecenoate (n-C18:1) -> AMP + Phosphatidylglycerol (dioctadec-11-enoyl, n-C18:1) + Diphosphate in the cytosol. 2-acyl-glycerophospho-glycerol acyltransferase (n-C18:1), encoded by WP_058029108.1.
- 2-Acyl-sn-glycero-3-phosphoethanolamine (n-C12:0) + H2O -> Dodecanoate (n-C12:0) + Sn-Glycero-3-phosphoethanolamine + H+ in the cytosol. Lysophospholipase L2 (2-acylglycerophosphoethanolamine, n-C12:0), encoded by WP_058028850.1.
- Sn-Glycero-3-phosphoethanolamine + H2O -> Ethanolamine + Glycerol 3-phosphate + H+ in the cytosol. Glycerophosphodiester phosphodiesterase (Glycerophosphoethanolamine) (EC 3.1.4.46), encoded by WP_058028677.1 or WP_058032220.1.
- 2-Acyl-sn-glycero-3-phosphoethanolamine (n-C14:0) + H2O -> Sn-Glycero-3-phosphoethanolamine + H+ + Tetradecanoate (n-C14:0) in the cytosol. Lysophospholipase L2 (2-acylglycerophosphoethanolamine, n-C14:0), encoded by WP_058028850.1.
- 2-Acyl-sn-glycero-3-phosphoethanolamine (n-C14:1) + H2O -> Sn-Glycero-3-phosphoethanolamine + H+ + Tetradecenoate (n-C14:1) in the cytosol. Lysophospholipase L2 (2-acylglycerophosphoethanolamine, n-C14:1), encoded by WP_058028850.1.
- 2-Acyl-sn-glycero-3-phosphoethanolamine (n-C16:0) + H2O -> Sn-Glycero-3-phosphoethanolamine + H+ + Hexadecanoate (n-C16:0) in the cytosol. Lysophospholipase L2 (2-acylglycerophosphoethanolamine, n-C16:0) (EC 3.1.1.5), encoded by WP_058028850.1.
- 2-Acyl-sn-glycero-3-phosphoethanolamine (n-C16:1) + H2O -> Sn-Glycero-3-phosphoethanolamine + H+ + Hexadecenoate (n-C16:1) in the cytosol. Lysophospholipase L2 (2-acylglycerophosphoethanolamine, n-C16:1), encoded by WP_058028850.1.
- 2-Acyl-sn-glycero-3-phosphoethanolamine (n-C18:0) + H2O -> Sn-Glycero-3-phosphoethanolamine + H+ + Octadecanoate (n-C18:0) in the cytosol. Lysophospholipase L2 (2-acylglycerophosphoethanolamine, n-C18:0) (EC 3.1.1.5), encoded by WP_058028850.1.
- 2-Acyl-sn-glycero-3-phosphoethanolamine (n-C18:1) + H2O -> Sn-Glycero-3-phosphoethanolamine + H+ + Octadecenoate (n-C18:1) in the cytosol. Lysophospholipase L2 (2-acylglycerophosphoethanolamine, n-C18:1), encoded by WP_058028850.1.
- 2-Acyl-sn-glycero-3-phosphoglycerol (n-C12:0) + H2O -> Dodecanoate (n-C12:0) + Glycerophosphoglycerol + H+ in the cytosol. Lysophospholipase L2 (2-acylglycerophosphoglycerol, n-C12:0), encoded by WP_058028850.1.
- Glycerophosphoglycerol + H2O -> Glycerol + Glycerol 3-phosphate + H+ in the cytosol. Glycerophosphodiester phosphodiesterase (Glycerophosphoglycerol) (EC 3.1.4.46), encoded by WP_058028677.1.
- 2-Acyl-sn-glycero-3-phosphoglycerol (n-C14:0) + H2O -> Glycerophosphoglycerol + H+ + Tetradecanoate (n-C14:0) in the cytosol. Lysophospholipase L2 (2-acylglycerophosphoglycerol, n-C14:0), encoded by WP_058028850.1.
- 2-Acyl-sn-glycero-3-phosphoglycerol (n-C14:1) + H2O -> Glycerophosphoglycerol + H+ + Tetradecenoate (n-C14:1) in the cytosol. Lysophospholipase L2 (2-acylglycerophosphoglycerol, n-C14:1), encoded by WP_058028850.1.
- 2-Acyl-sn-glycero-3-phosphoglycerol (n-C16:0) + H2O -> Glycerophosphoglycerol + H+ + Hexadecanoate (n-C16:0) in the cytosol. Lysophospholipase L2 (2-acylglycerophosphoglycerol, n-C16:0), encoded by WP_058028850.1.
- 2-Acyl-sn-glycero-3-phosphoglycerol (n-C16:1) + H2O -> Glycerophosphoglycerol + H+ + Hexadecenoate (n-C16:1) in the cytosol. Lysophospholipase L2 (2-acylglycerophosphoglycerol, n-C16:1), encoded by WP_058028850.1.
- 2-Acyl-sn-glycero-3-phosphoglycerol (n-C18:0) + H2O -> Glycerophosphoglycerol + H+ + Octadecanoate (n-C18:0) in the cytosol. Lysophospholipase L2 (2-acylglycerophosphoglycerol, n-C18:0), encoded by WP_058028850.1.
- 2-Acyl-sn-glycero-3-phosphoglycerol (n-C18:1) + H2O -> Glycerophosphoglycerol + H+ + Octadecenoate (n-C18:1) in the cytosol. Lysophospholipase L2 (2-acylglycerophosphoglycerol, n-C18:1), encoded by WP_058028850.1.
- H2O + Phosphatidylglycerophosphate (didodecanoyl, n-C12:0) -> Phosphatidylglycerol (didodecanoyl, n-C12:0) + Phosphate in the periplasm. Phosphatidylglycerol phosphate phosphatase (periplasm, n-C14:0) (EC 3.1.3.27), encoded by WP_058030843.1.
- H2O + Phosphatidylglycerol (didodecanoyl, n-C12:0) -> 2-Acyl-sn-glycero-3-phosphoglycerol (n-C12:0) + Dodecanoate (n-C12:0) + H+ in the periplasm. Phospholipase A1 (phosphatidylglycerol, n-C12:0) (periplasm), encoded by WP_058031273.1.
- H2O + Phosphatidylglycerol (didodecanoyl, n-C12:0) -> 1-Acyl-sn-glycero-3-phosphoglycerol (n-C12:0) + Dodecanoate (n-C12:0) + H+ in the periplasm. Phospholipase A2 (phosphatidylglycerol, n-C12:0) (periplasm), encoded by WP_058031273.1.
- 1-Acyl-sn-glycero-3-phosphoglycerol (n-C12:0) + H2O -> Dodecanoate (n-C12:0) + Glycerophosphoglycerol + H+ in the periplasm. Lysophospholipase L1 (2-acylglycerophosphoglycerol, n-C12:0) (periplasm), encoded by WP_058031778.1.
- Glycerophosphoglycerol + H2O -> Glycerol + Glycerol 3-phosphate + H+ in the periplasm. Glycerophosphodiester phosphodiesterase (Glycerophosphoglycerol) (EC 3.1.4.46), no gene assigned.
- H2O + Phosphatidylglycerophosphate (ditetradecanoyl, n-C14:0) -> Phosphatidylglycerol (ditetradecanoyl, n-C14:0) + Phosphate in the periplasm. Phosphatidylglycerol phosphate phosphatase (periplasm, n-C14:0), no gene assigned.
- H2O + Phosphatidylglycerol (ditetradecanoyl, n-C14:0) -> 2-Acyl-sn-glycero-3-phosphoglycerol (n-C14:0) + H+ + Tetradecanoate (n-C14:0) in the periplasm. Phospholipase A1 (phosphatidylglycerol, n-C14:0) (periplasm), encoded by WP_058031273.1.
- H2O + Phosphatidylglycerol (ditetradecanoyl, n-C14:0) -> 1-Acyl-sn-glycero-3-phosphoglycerol (n-C14:0) + H+ + Tetradecanoate (n-C14:0) in the periplasm. Phospholipase A2 (phosphatidylglycerol, n-C14:0) (periplasm), encoded by WP_058031273.1.
- 1-Acyl-sn-glycero-3-phosphoglycerol (n-C14:0) + H2O -> Glycerophosphoglycerol + H+ + Tetradecanoate (n-C14:0) in the periplasm. Lysophospholipase L1 (2-acylglycerophosphoglycerol, n-C14:0) (periplasm), encoded by WP_058031778.1.
- H2O + Phosphatidylglycerophosphate (ditetradec-7-enoyl, n-C14:1) -> Phosphatidylglycerol (ditetradec-7-enoyl, n-C14:1) + Phosphate in the periplasm. Phosphatidylglycerol phosphate phosphatase (periplasm, n-C14:1), no gene assigned.
- H2O + Phosphatidylglycerol (ditetradec-7-enoyl, n-C14:1) -> 2-Acyl-sn-glycero-3-phosphoglycerol (n-C14:1) + H+ + Tetradecenoate (n-C14:1) in the periplasm. Phospholipase A1 (phosphatidylglycerol, n-C14:1) (periplasm), encoded by WP_058031273.1.
- H2O + Phosphatidylglycerol (ditetradec-7-enoyl, n-C14:1) -> 1-Acyl-sn-glycero-3-phosphoglycerol (n-C14:1) + H+ + Tetradecenoate (n-C14:1) in the periplasm. Phospholipase A2 (phosphatidylglycerol, n-C14:1) (periplasm), encoded by WP_058031273.1.
- 1-Acyl-sn-glycero-3-phosphoglycerol (n-C14:1) + H2O -> Glycerophosphoglycerol + H+ + Tetradecenoate (n-C14:1) in the periplasm. Lysophospholipase L1 (2-acylglycerophosphoglycerol, n-C14:1) (periplasm), encoded by WP_058031778.1.
- H2O + Phosphatidylglycerophosphate (dihexadecanoyl, n-C16:0) -> Phosphatidylglycerol (dihexadecanoyl, n-C16:0) + Phosphate in the periplasm. Phosphatidylglycerol phosphate phosphatase (periplasm, n-C16:0) (EC 3.1.3.27), encoded by WP_058030843.1.
- H2O + Phosphatidylglycerol (dihexadecanoyl, n-C16:0) -> 2-Acyl-sn-glycero-3-phosphoglycerol (n-C16:0) + H+ + Hexadecanoate (n-C16:0) in the periplasm. Phospholipase A1 (phosphatidylglycerol, n-C16:0) (periplasm), encoded by WP_058031273.1.
- H2O + Phosphatidylglycerol (dihexadecanoyl, n-C16:0) -> 1-Acyl-sn-glycero-3-phosphoglycerol (n-C16:0) + H+ + Hexadecanoate (n-C16:0) in the periplasm. Phospholipase A2 (phosphatidylglycerol, n-C16:0) (periplasm), encoded by WP_058031273.1.
- 1-Acyl-sn-glycero-3-phosphoglycerol (n-C16:0) + H2O -> Glycerophosphoglycerol + H+ + Hexadecanoate (n-C16:0) in the periplasm. Lysophospholipase L1 (2-acylglycerophosphoglycerol, n-C16:0) (periplasm), encoded by WP_058031778.1.
- H2O + Phosphatidylglycerophosphate (dihexadec-9-enoyl, n-C16:1) -> Phosphatidylglycerol (dihexadec-9-enoyl, n-C16:1) + Phosphate in the periplasm. Phosphatidylglycerol phosphate phosphatase (periplasm, n-C16:1) (EC 3.1.3.27), encoded by WP_058030843.1.
- H2O + Phosphatidylglycerol (dihexadec-9-enoyl, n-C16:1) -> 2-Acyl-sn-glycero-3-phosphoglycerol (n-C16:1) + H+ + Hexadecenoate (n-C16:1) in the periplasm. Phospholipase A1 (phosphatidylglycerol, n-C16:1) (periplasm), encoded by WP_058031273.1.
- H2O + Phosphatidylglycerol (dihexadec-9-enoyl, n-C16:1) -> 1-Acyl-sn-glycero-3-phosphoglycerol (n-C16:1) + H+ + Hexadecenoate (n-C16:1) in the periplasm. Phospholipase A2 (phosphatidylglycerol, n-C16:1) (periplasm), encoded by WP_058031273.1.
- 1-Acyl-sn-glycero-3-phosphoglycerol (n-C16:1) + H2O -> Glycerophosphoglycerol + H+ + Hexadecenoate (n-C16:1) in the periplasm. Lysophospholipase L1 (2-acylglycerophosphoglycerol, n-C16:1) (periplasm), encoded by WP_058031778.1.
- H2O + Phosphatidylglycerophosphate (dioctadecanoyl, n-C18:0) -> Phosphatidylglycerol (dioctadecanoyl, n-C18:0) + Phosphate in the periplasm. Phosphatidylglycerol phosphate phosphatase (periplasm, n-C18:0) (EC 3.1.3.27), encoded by WP_058030843.1.
- H2O + Phosphatidylglycerol (dioctadecanoyl, n-C18:0) -> 2-Acyl-sn-glycero-3-phosphoglycerol (n-C18:0) + H+ + Octadecanoate (n-C18:0) in the periplasm. Phospholipase A1 (phosphatidylglycerol, n-C18:0) (periplasm), encoded by WP_058031273.1.
- H2O + Phosphatidylglycerol (dioctadecanoyl, n-C18:0) -> 1-Acyl-sn-glycero-3-phosphoglycerol (n-C18:0) + H+ + Octadecanoate (n-C18:0) in the periplasm. Phospholipase A2 (phosphatidylglycerol, n-C18:0) (periplasm), encoded by WP_058031273.1.
- 1-Acyl-sn-glycero-3-phosphoglycerol (n-C18:0) + H2O -> Glycerophosphoglycerol + H+ + Octadecanoate (n-C18:0) in the periplasm. Lysophospholipase L1 (2-acylglycerophosphoglycerol, n-C18:0) (periplasm), encoded by WP_058031778.1.
- H2O + Phosphatidylglycerophosphate (dioctadec-11-enoyl, n-C18:1) -> Phosphatidylglycerol (dioctadec-11-enoyl, n-C18:1) + Phosphate in the periplasm. Phosphatidylglycerol phosphate phosphatase (periplasm, n-C18:1) (EC 3.1.3.27), encoded by WP_058030843.1.
- H2O + Phosphatidylglycerol (dioctadec-11-enoyl, n-C18:1) -> 2-Acyl-sn-glycero-3-phosphoglycerol (n-C18:1) + H+ + Octadecenoate (n-C18:1) in the periplasm. Phospholipase A1 (phosphatidylglycerol, n-C18:1) (periplasm), encoded by WP_058031273.1.
- H2O + Phosphatidylglycerol (dioctadec-11-enoyl, n-C18:1) -> 1-Acyl-sn-glycero-3-phosphoglycerol (n-C18:1) + H+ + Octadecenoate (n-C18:1) in the periplasm. Phospholipase A2 (phosphatidylglycerol, n-C18:1) (periplasm), encoded by WP_058031273.1.
- 1-Acyl-sn-glycero-3-phosphoglycerol (n-C18:1) + H2O -> Glycerophosphoglycerol + H+ + Octadecenoate (n-C18:1) in the periplasm. Lysophospholipase L1 (2-acylglycerophosphoglycerol, n-C18:1) (periplasm), encoded by WP_058031778.1.
- H2O + 1,2-didodecanoyl-sn-glycerol 3-phosphate -> 2-dodecanoyl-sn-glycerol 3-phosphate + Dodecanoate (n-C12:0) in the periplasm. Phospholipase A1 (phosphatidate, n-C12:0) (periplasm) (EC 3.1.1.32), encoded by WP_058031273.1.
- H2O + 1,2-ditetradecanoyl-sn-glycerol 3-phosphate -> 2-tetradecanoyl-sn-glycerol 3-phosphate + Tetradecanoate (n-C14:0) in the periplasm. Phospholipase A1 (phosphatidate, n-C14:0) (periplasm) (EC 3.1.1.32), encoded by WP_058031273.1.
- H2O + 1,2-ditetradec-7-enoyl-sn-glycerol 3-phosphate -> 2-tetradec-7-enoyl-sn-glycerol 3-phosphate + Tetradecenoate (n-C14:1) in the periplasm. Phospholipase A1 (phosphatidate, n-C14:1) (periplasm) (EC 3.1.1.32), encoded by WP_058031273.1.
- H2O + 1,2-dihexadecanoyl-sn-glycerol 3-phosphate -> 2-hexadecanoyl-sn-glycerol 3-phosphate + Hexadecanoate (n-C16:0) in the periplasm. Phospholipase A1 (phosphatidate, n-C16:0) (periplasm) (EC 3.1.1.32), encoded by WP_058031273.1.
- H2O + 1,2-dihexadec-9-enoyl-sn-glycerol 3-phosphate -> 2-hexadec-9-enoyl-sn-glycerol 3-phosphate + Hexadecenoate (n-C16:1) in the periplasm. Phospholipase A1 (phosphatidate, n-C16:1) (periplasm), encoded by WP_058031273.1.
- H2O + 1,2-dioctadecanoyl-sn-glycerol 3-phosphate -> 2-octadecanoyl-sn-glycerol 3-phosphate + Octadecanoate (n-C18:0) in the periplasm. Phospholipase A1 (phosphatidate, n-C18:0) (periplasm) (EC 3.1.1.32), encoded by WP_058031273.1.
- H2O + 1,2-dioctadec-11-enoyl-sn-glycerol 3-phosphate -> 2-octadec-11-enoyl-sn-glycerol 3-phosphate + Octadecenoate (n-C18:1) in the periplasm. Phospholipase A1 (phosphatidate, n-C18:1) (periplasm), encoded by WP_058031273.1.
- H2O + Phosphatidylethanolamine (didodecanoyl, n-C12:0) -> 2-Acyl-sn-glycero-3-phosphoethanolamine (n-C12:0) + Dodecanoate (n-C12:0) + H+ in the periplasm. Phospholipase A1 (phosphatidylethanolamine, n-C12:0) (periplasm), encoded by WP_058031273.1.
- H2O + Phosphatidylethanolamine (ditetradecanoyl, n-C14:0) -> 2-Acyl-sn-glycero-3-phosphoethanolamine (n-C14:0) + H+ + Tetradecanoate (n-C14:0) in the periplasm. Phospholipase A1 (phosphatidylethanolamine, n-C14:0) (periplasm), encoded by WP_058031273.1.
- H2O + Phosphatidylethanolamine (ditetradec-7-enoyl, n-C14:1) -> 2-Acyl-sn-glycero-3-phosphoethanolamine (n-C14:1) + H+ + Tetradecenoate (n-C14:1) in the periplasm. Phospholipase A1 (phosphatidylethanolamine, n-C14:1) (periplasm), encoded by WP_058031273.1.
- H2O + Phosphatidylethanolamine (dihexadecanoyl, n-C16:0) -> 2-Acyl-sn-glycero-3-phosphoethanolamine (n-C16:0) + H+ + Hexadecanoate (n-C16:0) in the periplasm. Phospholipase A1 (phosphatidylethanolamine, n-C16:0) (periplasm) (EC 3.1.1.32), encoded by WP_058031273.1.
- H2O + Phosphatidylethanolamine (dihexadec-9enoyl, n-C16:1) -> 2-Acyl-sn-glycero-3-phosphoethanolamine (n-C16:1) + H+ + Hexadecenoate (n-C16:1) in the periplasm. Phospholipase A1 (phosphatidylethanolamine, n-C16:1) (periplasm), encoded by WP_058031273.1.
- H2O + Phosphatidylethanolamine (dioctadecanoyl, n-C18:0) -> 2-Acyl-sn-glycero-3-phosphoethanolamine (n-C18:0) + H+ + Octadecanoate (n-C18:0) in the periplasm. Phospholipase A1 (phosphatidylethanolamine, n-C18:0) (periplasm) (EC 3.1.1.32), encoded by WP_058031273.1.
- H2O + Phosphatidylethanolamine (dioctadec-11-enoyl, n-C18:1) -> 2-Acyl-sn-glycero-3-phosphoethanolamine (n-C18:1) + H+ + Octadecenoate (n-C18:1) in the periplasm. Phospholipase A1 (phosphatidylethanolamine, n-C18:1) (periplasm), encoded by WP_058031273.1.
- H2O + 1,2-didodecanoyl-sn-glycerol 3-phosphate -> 1-dodecanoyl-sn-glycerol 3-phosphate + Dodecanoate (n-C12:0) + H+ in the periplasm. Phospholipase A2 (phosphatidate, n-C12:0) (periplasm) (EC 3.1.1.4), encoded by WP_058031273.1.
- 1-dodecanoyl-sn-glycerol 3-phosphate + H2O -> Dodecanoate (n-C12:0) + Glycerol 3-phosphate + H+ in the periplasm. Lysophospholipase L1 (2-acylglycerophosphotidate, n-C12:0) (periplasm) (EC 3.1.1.5), encoded by WP_058031778.1.
- H2O + 1,2-ditetradecanoyl-sn-glycerol 3-phosphate -> 1-tetradecanoyl-sn-glycerol 3-phosphate + H+ + Tetradecanoate (n-C14:0) in the periplasm. Phospholipase A2 (phosphatidate, n-C14:0) (periplasm) (EC 3.1.1.4), encoded by WP_058031273.1.
- 1-tetradecanoyl-sn-glycerol 3-phosphate + H2O -> Glycerol 3-phosphate + H+ + Tetradecanoate (n-C14:0) in the periplasm. Lysophospholipase L1 (2-acylglycerophosphotidate, n-C14:0) (periplasm) (EC 3.1.1.5), encoded by WP_058031778.1.
- H2O + 1,2-ditetradec-7-enoyl-sn-glycerol 3-phosphate -> 1-tetradec-7-enoyl-sn-glycerol 3-phosphate + H+ + Tetradecenoate (n-C14:1) in the periplasm. Phospholipase A2 (phosphatidate, n-C14:1) (periplasm) (EC 3.1.1.4), encoded by WP_058031273.1.
- 1-tetradec-7-enoyl-sn-glycerol 3-phosphate + H2O -> Glycerol 3-phosphate + H+ + Tetradecenoate (n-C14:1) in the periplasm. Lysophospholipase L1 (2-acylglycerophosphotidate, n-C14:1) (periplasm) (EC 3.1.1.5), encoded by WP_058031778.1.
- H2O + 1,2-dihexadecanoyl-sn-glycerol 3-phosphate -> 1-hexadecanoyl-sn-glycerol 3-phosphate + H+ + Hexadecanoate (n-C16:0) in the periplasm. Phospholipase A2 (phosphatidate, n-C16:0) (periplasm) (EC 3.1.1.4), encoded by WP_058031273.1.
- 1-hexadecanoyl-sn-glycerol 3-phosphate + H2O -> Glycerol 3-phosphate + H+ + Hexadecanoate (n-C16:0) in the periplasm. Lysophospholipase L1 (2-acylglycerophosphotidate, n-C16:0) (periplasm) (EC 3.1.1.5), encoded by WP_058031778.1.
- H2O + 1,2-dihexadec-9-enoyl-sn-glycerol 3-phosphate -> 1-hexadec-9-enoyl-sn-glycerol 3-phosphate + H+ + Hexadecenoate (n-C16:1) in the periplasm. Phospholipase A2 (phosphatidate, n-C16:1) (periplasm), encoded by WP_058031273.1.
- 1-hexadec-9-enoyl-sn-glycerol 3-phosphate + H2O -> Glycerol 3-phosphate + H+ + Hexadecenoate (n-C16:1) in the periplasm. Lysophospholipase L1 (2-acylglycerophosphotidate, n-C16:1) (periplasm), encoded by WP_058031778.1.
- H2O + 1,2-dioctadecanoyl-sn-glycerol 3-phosphate -> 1-octadecanoyl-sn-glycerol 3-phosphate + H+ + Octadecanoate (n-C18:0) in the periplasm. Phospholipase A2 (phosphatidate, n-C18:0) (periplasm) (EC 3.1.1.4), encoded by WP_058031273.1.
- 1-octadecanoyl-sn-glycerol 3-phosphate + H2O -> Glycerol 3-phosphate + H+ + Octadecanoate (n-C18:0) in the periplasm. Lysophospholipase L1 (2-acylglycerophosphotidate, n-C18:0) (periplasm) (EC 3.1.1.5), encoded by WP_058031778.1.
- H2O + 1,2-dioctadec-11-enoyl-sn-glycerol 3-phosphate -> 1-octadec-11-enoyl-sn-glycerol 3-phosphate + H+ + Octadecenoate (n-C18:1) in the periplasm. Phospholipase A2 (phosphatidate, n-C18:1) (periplasm), encoded by WP_058031273.1.
- 1-octadec-11-enoyl-sn-glycerol 3-phosphate + H2O -> Glycerol 3-phosphate + H+ + Octadecenoate (n-C18:1) in the periplasm. Lysophospholipase L1 (2-acylglycerophosphotidate, n-C18:1) (periplasm), encoded by WP_058031778.1.
- H2O + Phosphatidylethanolamine (didodecanoyl, n-C12:0) -> 1-Acyl-sn-glycero-3-phosphoethanolamine (n-C12:0) + Dodecanoate (n-C12:0) + H+ in the periplasm. Phospholipase A2 (phosphatidylethanolamine, n-C12:0) (periplasm), encoded by WP_058031273.1.
- 1-Acyl-sn-glycero-3-phosphoethanolamine (n-C12:0) + H2O -> Dodecanoate (n-C12:0) + Sn-Glycero-3-phosphoethanolamine + H+ in the periplasm. Lysophospholipase L1 (2-acylglycerophosphoethanolamine, n-C12:0) (periplasm), encoded by WP_058031778.1.
- H2O + Phosphatidylethanolamine (ditetradecanoyl, n-C14:0) -> 1-Acyl-sn-glycero-3-phosphoethanolamine (n-C14:0) + H+ + Tetradecanoate (n-C14:0) in the periplasm. Phospholipase A2 (phosphatidylethanolamine, n-C14:0) (periplasm), encoded by WP_058031273.1.
- 1-Acyl-sn-glycero-3-phosphoethanolamine (n-C14:0) + H2O -> Sn-Glycero-3-phosphoethanolamine + H+ + Tetradecanoate (n-C14:0) in the periplasm. Lysophospholipase L1 (2-acylglycerophosphoethanolamine, n-C14:0) (periplasm), encoded by WP_058031778.1.
- H2O + Phosphatidylethanolamine (ditetradec-7-enoyl, n-C14:1) -> 1-Acyl-sn-glycero-3-phosphoethanolamine (n-C14:1) + H+ + Tetradecenoate (n-C14:1) in the periplasm. Phospholipase A2 (phosphatidylethanolamine, n-C14:1) (periplasm), encoded by WP_058031273.1.
- 1-Acyl-sn-glycero-3-phosphoethanolamine (n-C14:1) + H2O -> Sn-Glycero-3-phosphoethanolamine + H+ + Tetradecenoate (n-C14:1) in the periplasm. Lysophospholipase L1 (2-acylglycerophosphoethanolamine, n-C14:1) (periplasm), encoded by WP_058031778.1.
- H2O + Phosphatidylethanolamine (dihexadecanoyl, n-C16:0) -> 1-Acyl-sn-glycero-3-phosphoethanolamine (n-C16:0) + H+ + Hexadecanoate (n-C16:0) in the periplasm. Phospholipase A2 (phosphatidylethanolamine, n-C16:0) (periplasm), encoded by WP_058031273.1.
- 1-Acyl-sn-glycero-3-phosphoethanolamine (n-C16:0) + H2O -> Sn-Glycero-3-phosphoethanolamine + H+ + Hexadecanoate (n-C16:0) in the periplasm. Lysophospholipase L1 (2-acylglycerophosphoethanolamine, n-C16:0) (periplasm), encoded by WP_058031778.1.
- H2O + Phosphatidylethanolamine (dihexadec-9enoyl, n-C16:1) -> 1-Acyl-sn-glycero-3-phosphoethanolamine (n-C16:1) + H+ + Hexadecenoate (n-C16:1) in the periplasm. Phospholipase A2 (phosphatidylethanolamine, n-C16:1) (periplasm), encoded by WP_058031273.1.
- 1-Acyl-sn-glycero-3-phosphoethanolamine (n-C16:1) + H2O -> Sn-Glycero-3-phosphoethanolamine + H+ + Hexadecenoate (n-C16:1) in the periplasm. Lysophospholipase L1 (2-acylglycerophosphoethanolamine, n-C16:1) (periplasm), encoded by WP_058031778.1.
- H2O + Phosphatidylethanolamine (dioctadecanoyl, n-C18:0) -> 1-Acyl-sn-glycero-3-phosphoethanolamine (n-C18:0) + H+ + Octadecanoate (n-C18:0) in the periplasm. Phospholipase A2 (phosphatidylethanolamine, n-C18:0) (periplasm), encoded by WP_058031273.1.
- 1-Acyl-sn-glycero-3-phosphoethanolamine (n-C18:0) + H2O -> Sn-Glycero-3-phosphoethanolamine + H+ + Octadecanoate (n-C18:0) in the periplasm. Lysophospholipase L1 (2-acylglycerophosphoethanolamine, n-C18:0) (periplasm), encoded by WP_058031778.1.
- H2O + Phosphatidylethanolamine (dioctadec-11-enoyl, n-C18:1) -> 1-Acyl-sn-glycero-3-phosphoethanolamine (n-C18:1) + H+ + Octadecenoate (n-C18:1) in the periplasm. Phospholipase A2 (phosphatidylethanolamine, n-C18:1) (periplasm), encoded by WP_058031273.1.
- 1-Acyl-sn-glycero-3-phosphoethanolamine (n-C18:1) + H2O -> Sn-Glycero-3-phosphoethanolamine + H+ + Octadecenoate (n-C18:1) in the periplasm. Lysophospholipase L1 (2-acylglycerophosphoethanolamine, n-C18:1) (periplasm), encoded by WP_058031778.1.